Protein biosynthesis > ribosome biogenesis > rRNA biosynthesis > rRNA processing factor (IRP1)
Oryza brachyantha, MapMan bin assignment (PLAZA 5.0)

Identifier: 17.1.1.4
Parent bin: Protein biosynthesis > ribosome biogenesis > rRNA biosynthesis

Genes assigned to this bin (2):
- LOC102707576 (ankyrin repeat and SAM domain-containing protein 6-like)
- LOC102714448 (uncharacterized LOC102714448)
